Organism: Homo sapiens

Predicted complexes listed under this subunit:
- FAM9B, [this subunit] [hu.MAP3]
- FHIP2B, FAM9B, [this subunit] [hu.MAP3]

Subunit: MNS1